KDO(2)-lipid A biosynthesis in Comamonas terrigena

Class: Glycolipid biosynthesis. Proteins placed by automatic annotation (unreviewed entries).

Other members. Genes: acpP (CRM82_20025, A0A2A7UZH1)
